# Streptococcus pneumoniae A66

Carbohydrate-active enzymes of this genome, by CAZy family (locus or protein name [GenBank protein]).
Taxonomy ID: 1313
Lineage: cellular organisms; Bacteria; Bacillati; Bacillota; Bacilli; Lactobacillales; Streptococcaceae; Streptococcus
Glycoside Hydrolases (GH) in 39 proteins; GlycosylTransferases (GT) in 23 proteins; Polysaccharide Lyases (PL) in 2 proteins; Carbohydrate Esterases (CE) in 3 proteins; Carbohydrate-Binding Modules (CBM) in 15 proteins

GH1 (6): A66_00297 [CRI61008.1]; A66_00670 (fragment) [CRI61381.1]; A66_00262 [CRI60973.1]; A66_01814 [CRI62525.1]; A66_01071 [CRI61782.1]; A66_00519 [CRI61230.1]
GH2+CBM71+CBM71 (1): A66_00585 [CRI61296.1]
GH13 (4): A66_00333 [CRI61044.1]; A66_01222 [CRI61933.1]; A66_01685 [CRI62396.1]; A66_01700 [CRI62411.1]
GH20 (1): A66_01948 [CRI62659.1]
GH20+GH20 (1): A66_00067 [CRI60778.1]
GH23 (1): A66_00931 [CRI61642.1]
GH25 (2): A66_01408 [CRI62119.1]; A66_00904 [CRI61615.1]
GH29 (1): A66_01953 [CRI62664.1]
GH31 (1): A66_00305 [CRI61016.1]
GH32 (2): A66_01551 [CRI62262.1]; A66_01604 [CRI62315.1]
GH35 (1): A66_00069 [CRI60780.1]
GH36 (1): A66_01705 [CRI62416.1]
GH38 (1): A66_01950 [CRI62661.1]
GH73 (1): A66_00883 [CRI61594.1]
GH77 (1): A66_01911 [CRI62622.1]
GH85 (1): A66_00463 [CRI61174.1]
GH88 (1): A66_00314 [CRI61025.1]
GH92 (1): A66_01952 [CRI62663.1]
GH95 (2): A66_01487 [CRI62198.1]; A66_01967 [CRI62678.1]
GH98+CBM47+CBM47+CBM47 (1): A66_01966 [CRI62677.1]
GH101+CBM32 (1): A66_00350 [CRI61061.1]
GH125 (1): A66_01951 [CRI62662.1]
GT2 (8): A66_01439 [CRI62150.1]; A66_00089 (fragment) [CRI60800.1]; A66_00345 [CRI61056.1]; A66_00088 (fragment) [CRI60799.1]; A66_00107 [CRI60818.1]; A66_00150 (β-1,3-glucosyltransferasE) [CRI60861.1]; A66_00087 (fragment) [CRI60798.1]; A66_01206 [CRI61917.1]
GT4 (4): A66_00149 (fragment) [CRI60860.1]; A66_00980 [CRI61691.1]; A66_01207 [CRI61918.1]; A66_00981 [CRI61692.1]
GT5 (1): A66_01027 [CRI61738.1]
GT8 (2): A66_00419 (fragment) [CRI61130.1]; A66_00418 (fragment) [CRI61129.1]
GT28 (1): A66_00627 [CRI61338.1]
GT35 (1): A66_01910 [CRI62621.1]
GT51 (3): A66_00351 [CRI61062.1]; A66_01805 [CRI62516.1]; A66_01904 [CRI62615.1]
GT119 (2): A66_00972 [CRI61683.1]; A66_00735 [CRI61446.1]
GT121 (1): A66_01699 [CRI62410.1]
PL12 (1): A66_00319 [CRI61030.1]
CE4 (1): A66_01318 [CRI62029.1]
CE7 (1): A66_01520 [CRI62231.1]
CE9 (1): A66_01850 [CRI62561.1]
CBM34+GH13 (1): A66_00951 [CRI61662.1]
CBM40+GH33 (1): A66_01518 [CRI62229.1]
CBM40+GH33+GH33 (1): A66_01513 [CRI62224.1]
CBM41+CBM41+CBM48+GH13 (1): A66_00266 [CRI60977.1]
CBM41+CBM48+GH13 (1): A66_01022 [CRI61733.1]
CBM47 (1): A66_00754 (fragment) [CRI61465.1]
CBM48+GH13 (1): A66_01024 [CRI61735.1]
CBM50 (2): A66_00113 [CRI60824.1]; A66_01858 [CRI62569.1]
CBM70+PL8 (1): A66_00307 [CRI61018.1]